# RNA processing > pre-RNA splicing > spliceosome-associated non-snRNP factor activities > splicing factor (SR30/34)

Organism: Zea mays
Source: MapMan bin assignment (MapMan store resource 537)

Genes assigned to this bin (4):
LOC100285019, LOC100284054, Zm00001d041673, LOC100217203

Identifier: 16.1.4.1
Parent bin: RNA processing > pre-RNA splicing > spliceosome-associated non-snRNP factor activities
